A KEGG organism pathway
Organism: Aerococcus loyolae (Prokaryotes > Bacteria > Bacilli > Aerococcus)
The steps and any description are KEGG's general ones. This genome's genes are matched to them by orthology.

Reactions
- L-Glutamate <=> Ammonia + 2-Oxoglutarate. L-Glutamate + NADP+ + H2O <=> 2-Oxoglutarate + Ammonia + NADPH + H+ (R00248, EC 1.4.1.4). Catalysed by glutamate dehydrogenase (NADP+): gdhA (CJ190_004730).
- L-Glutamate => L-Glutamine. ATP + L-Glutamate + Ammonia <=> ADP + Orthophosphate + L-Glutamine (R00253, EC 6.3.1.2). Catalysed by glutamine synthetase: glnA (CJ190_001670).
- L-Glutamine => Ammonia + L-Glutamate. L-Glutamine + H2O <=> L-Glutamate + Ammonia (R00256, EC 3.5.1.2, 6.3.5.5). Catalysed by carbamoyl-phosphate synthase large subunit: carB (CJ190_004000); carbamoyl-phosphate synthase small subunit: CJ190_003995; phosphoribosylformylglycinamidine synthase subunit PurQ / glutaminase: purQ (CJ190_005220).
- L-Glutamine => Carbamoyl phosphate. 2 ATP + L-Glutamine + HCO3- + H2O <=> 2 ADP + Orthophosphate + L-Glutamate + Carbamoyl phosphate (R00575, EC 6.3.5.5). Catalysed by carbamoyl-phosphate synthase large subunit: carB; carbamoyl-phosphate synthase small subunit: CJ190_003995.
- L-Glutamine => D-Glucosamine 6-phosphate. L-Glutamine + D-Fructose 6-phosphate <=> L-Glutamate + D-Glucosamine 6-phosphate (R00768, EC 2.6.1.16). Catalysed by glutamine---fructose-6-phosphate transaminase (isomerizing): glmS (CJ190_002635).
- L-Glutamine => 5-Phosphoribosylamine. 5-Phosphoribosylamine + Diphosphate + L-Glutamate <=> L-Glutamine + 5-Phospho-alpha-D-ribose 1-diphosphate + H2O (R01072, EC 2.4.2.14). Catalysed by amidophosphoribosyltransferase: purF (CJ190_005210).
- Pyruvate => L-Alanine. L-Alanine + NAD+ + H2O <=> Pyruvate + Ammonia + NADH + H+ (R00396, EC 1.4.1.1). Catalysed by alanine dehydrogenase: ald (CJ190_003730).
- L-Asparagine => L-Aspartate. L-Asparagine + H2O <=> L-Aspartate + Ammonia (R00485, EC 3.5.1.1). Catalysed by L-asparaginase: CJ190_000060.
- L-Aspartate => N6-(1,2-Dicarboxyethyl)-AMP. GTP + IMP + L-Aspartate <=> GDP + Orthophosphate + N6-(1,2-Dicarboxyethyl)-AMP (R01135, EC 6.3.4.4). Catalysed by adenylosuccinate synthase: CJ190_001055.
- N6-(1,2-Dicarboxyethyl)-AMP => Fumarate. N6-(1,2-Dicarboxyethyl)-AMP <=> Fumarate + AMP (R01083, EC 4.3.2.2). Catalysed by adenylosuccinate lyase: purB (CJ190_001060), purB (CJ190_005185).
- L-Aspartate => N-Carbamoyl-L-aspartate. Carbamoyl phosphate + L-Aspartate <=> Orthophosphate + N-Carbamoyl-L-aspartate (R01397, EC 2.1.3.2). Catalysed by aspartate carbamoyltransferase catalytic subunit: CJ190_004005.
- L-Aspartate => N-(L-Arginino)succinate. ATP + L-Citrulline + L-Aspartate <=> AMP + Diphosphate + N-(L-Arginino)succinate (R01954, EC 6.3.4.5). Catalysed by argininosuccinate synthase: CJ190_000160.
- N-(L-Arginino)succinate => Fumarate. N-(L-Arginino)succinate <=> Fumarate + L-Arginine (R01086, EC 4.3.2.1). Catalysed by argininosuccinate lyase: argH (CJ190_001090).

The pathway described above: Alanine, aspartate and glutamate metabolism - Aerococcus loyolae
KEGG pathway aloy00250
Class: Metabolism > Amino acid metabolism
